Lipoprotein biosynthesis (signal peptide cleavage) in Aquitalea palustris

Class: Protein modification. Proteins placed by automatic annotation (unreviewed entries).

Other members. Genes: lspA (EAY64_03375, A0A454JMG1)
